MapMan bin: Cell cycle organisation > mitosis and meiosis > chromosome segregation > centromere assembly and maintenance > chromosome passenger complex (CPC) > component INCENP/WYRD
Species: Oryza sativa ssp. indica
Database: MapMan bin assignment (PLAZA 5.0)
Identifier: 13.3.2.2.1.2
Parent bin: Cell cycle organisation > mitosis and meiosis > chromosome segregation > centromere assembly and maintenance > chromosome passenger complex (CPC)

Genes assigned to this bin (3):
- OsR498G0917682900.01
- OsR498G0816363100.01
- OsR498G0917683100.01
